Organism: Zea mays
Source: MapMan bin assignment (MapMan store resource 537)

Genes assigned to this bin (7):
LOC103637626, LOC100281578, LOC103644295, LOC100381654, LOC103638962, LOC103643094, LOC103635889

MapMan bin: Protein translocation > chloroplast > outer envelope TOC translocation system > receptor GTPase (Toc90/120/132/159)
Identifier: 23.1.2.2
Parent bin: Protein translocation > chloroplast > outer envelope TOC translocation system
